Organism: Olea europaea
Source: MapMan bin assignment (PLAZA 5.0)

Factor (1):
Oeu018172.1

Factor (2):
Oeu027399.3, Oeu033365.1

Factor (1):
Oeu056529.1

Factor (1):
Oeu038086.1

Factor (1):
Oeu052287.2

Factor (1):
Oeu040335.1

MapMan bin: Protein biosynthesis > ribosome biogenesis > small ribosomal subunit (SSU) > SSU processome > pre-40S ribosomal subunit nuclear assembly > UtpB module
Identifier: 17.1.3.2.1.3
Parent bin: Protein biosynthesis > ribosome biogenesis > small ribosomal subunit (SSU) > SSU processome > pre-40S ribosomal subunit nuclear assembly
Child terms with annotated genes: Protein biosynthesis > ribosome biogenesis > small ribosomal subunit (SSU) > SSU processome > pre-40S ribosomal subunit nuclear assembly > UtpB module > assembly factor (UTP18) (1); Protein biosynthesis > ribosome biogenesis > small ribosomal subunit (SSU) > SSU processome > pre-40S ribosomal subunit nuclear assembly > UtpB module > assembly factor (UTP21) (2); Protein biosynthesis > ribosome biogenesis > small ribosomal subunit (SSU) > SSU processome > pre-40S ribosomal subunit nuclear assembly > UtpB module > assembly factor (UTP12) (1); Protein biosynthesis > ribosome biogenesis > small ribosomal subunit (SSU) > SSU processome > pre-40S ribosomal subunit nuclear assembly > UtpB module > assembly factor (TOZ) (1); Protein biosynthesis > ribosome biogenesis > small ribosomal subunit (SSU) > SSU processome > pre-40S ribosomal subunit nuclear assembly > UtpB module > assembly factor (PWP2/UTP1) (1); Protein biosynthesis > ribosome biogenesis > small ribosomal subunit (SSU) > SSU processome > pre-40S ribosomal subunit nuclear assembly > UtpB module > assembly factor (UTP6) (1)
